L-threonine biosynthesis in Nocardioides glacieisoli

Class: Amino-acid biosynthesis. Proteins placed by automatic annotation (unreviewed entries).

Sub-pathway: L-threonine from L-aspartate
Step 1 of 5: aspartate kinase (EC 2.7.2.4). Genes: EUA06_11925 (A0A4Q2RQH0)
  L-aspartate + ATP = 4-phospho-L-aspartate + ADP [RHEA:23776]
Step 2 of 5: aspartate-semialdehyde dehydrogenase (EC 1.2.1.11). Genes: asd (EUA06_11930, A0A4Q2RQU5)
  L-aspartate 4-semialdehyde + phosphate + NADP(+) = 4-phospho-L-aspartate + NADPH + H(+) [RHEA:24284]
Step 3 of 5: homoserine dehydrogenase (EC 1.1.1.3). Genes: EUA06_14320 (A0A4Q2RMM4)
  L-homoserine + NAD(+) = L-aspartate 4-semialdehyde + NADH + H(+) [RHEA:15757]
  L-homoserine + NADP(+) = L-aspartate 4-semialdehyde + NADPH + H(+) [RHEA:15761]
Step 4 of 5: homoserine kinase (EC 2.7.1.39). Genes: thrB (EUA06_14310, A0A4Q2RN04)
  L-homoserine + ATP = O-phospho-L-homoserine + ADP + H(+) [RHEA:13985]
Step 5 of 5: threonine synthase (EC 4.2.3.1). Genes: EUA06_14315 (A0A4Q2RM19)
  O-phospho-L-homoserine + H2O = L-threonine + phosphate [RHEA:10840]
